Tricarboxylic acid cycle in Marinobacter fuscus

Class: Carbohydrate metabolism. Proteins placed by automatic annotation (unreviewed entries).

Sub-pathway: succinate from succinyl-CoA (ligase route)
Step 1 of 1: succinate--CoA ligase (ADP-forming) (EC 6.2.1.5); succinate--CoA ligase (GDP-forming) (EC 6.2.1.4). Genes: sucC (C7H09_13275, A0A2T1K653), sucD (C7H09_13270, A0A2T1K6F5)
  succinate + ATP + CoA = succinyl-CoA + ADP + phosphate [RHEA:17661]
  GTP + succinate + CoA = succinyl-CoA + GDP + phosphate [RHEA:22120]

Sub-pathway: fumarate from succinate (eukaryal route)
Step 1 of 1: succinate dehydrogenase (EC 1.3.5.1). Genes: C7H09_13300 (A0A2T1K645)
  a quinone + succinate = fumarate + a quinol [RHEA:40523]

Sub-pathway: (S)-malate from fumarate
Step 1 of 1: fumarate hydratase (EC 4.2.1.2). Genes: aspA (C7H09_08610, A0A2T1KDK3)
  (S)-malate = fumarate + H2O [RHEA:12460]

Sub-pathway: oxaloacetate from (S)-malate (quinone route)
Step 1 of 1: malate dehydrogenase (quinone) (EC 1.1.5.4). Genes: mqo (C7H09_08570, A0A2T1KEM7)
  (S)-malate + a quinone = a quinol + oxaloacetate [RHEA:46012]

Sub-pathway: isocitrate from oxaloacetate
Step 1 of 2: citrate synthase (unknown stereospecificity) (EC 2.3.3.16); citrate (Si)-synthase (EC 2.3.3.1). Genes: gltA (C7H09_13315, A0A2T1K660)
  oxaloacetate + acetyl-CoA + H2O = citrate + CoA + H(+) [RHEA:16845]
Step 1 of 2: citrate synthase (unknown stereospecificity) (EC 2.3.3.16); citrate (Si)-synthase (EC 2.3.3.1); 2-methylcitrate synthase (EC 2.3.3.5). Genes: C7H09_17830 (A0A2T1K5U5)
  oxaloacetate + acetyl-CoA + H2O = citrate + CoA + H(+) [RHEA:16845]
  propanoyl-CoA + oxaloacetate + H2O = (2S,3S)-2-methylcitrate + CoA + H(+) [RHEA:23780]
Step 2 of 2: aconitate hydratase (EC 4.2.1.3). Genes: acnA (C7H09_15990, A0A2T1K4U8)
  citrate = D-threo-isocitrate [RHEA:10336]
Step 2 of 2: aconitate hydratase (EC 4.2.1.3); 2-methylisocitrate dehydratase (EC 4.2.1.99). Genes: C7H09_15355 (A0A2T1K5M6)
  citrate = D-threo-isocitrate [RHEA:10336]
  (2S,3R)-3-hydroxybutane-1,2,3-tricarboxylate = 2-methyl-cis-aconitate + H2O [RHEA:17941]

Not placed at a step:
Other members. Genes: sdhD (C7H09_13305, A0A2T1K6V0)
